L-arginine biosynthesis in Bdellovibrio bacteriovorus

Class: Amino-acid biosynthesis. Proteins placed by automatic annotation (unreviewed entries).

Sub-pathway: N(2)-acetyl-L-ornithine from L-glutamate
Step 1 of 4: amino-acid N-acetyltransferase (EC 2.3.1.1); glutamate N-acetyltransferase (EC 2.3.1.35). Genes: argJ (AZI86_13400, A0A150WJB8)
  L-glutamate + acetyl-CoA = N-acetyl-L-glutamate + CoA + H(+) [RHEA:24292]
  N(2)-acetyl-L-ornithine + L-glutamate = N-acetyl-L-glutamate + L-ornithine [RHEA:15349]
Step 3 of 4: N-acetyl-gamma-glutamyl-phosphate reductase (EC 1.2.1.38). Genes: argC (AZI86_13395, A0A150WJV5)
  N-acetyl-L-glutamate 5-semialdehyde + phosphate + NADP(+) = N-acetyl-L-glutamyl 5-phosphate + NADPH + H(+) [RHEA:21588]

Sub-pathway: carbamoyl phosphate from bicarbonate
Step 1 of 1: carbamoyl-phosphate synthase (glutamine-hydrolyzing) (EC 6.3.5.5). Genes: carA (AZI86_10430, A0A150WSZ8)
  hydrogencarbonate + L-glutamine + 2 ATP + H2O = carbamoyl phosphate + L-glutamate + 2 ADP + phosphate + 2 H(+) [RHEA:18633]
  L-glutamine + H2O = L-glutamate + NH4(+) [RHEA:15889]

Not placed at a step:
Other members. Genes: argR (AZI86_13410, A0A150WJF6)
